# PLP2
Organism: Homo sapiens
Evidence: text mining, prediction, high-throughput screens or automatic expansion of pathway diagrams; not curated as such by hand
Identifier: Q04941
Protein name: Proteolipid protein 2

Text-mined or predicted regulation:
- Transcription factors without a cited paper, each regulates transcription of PLP2: FOS, TFAP2C [PAZAR, DoRothEA confidence D]